Organism: Azospirillum brasilense Sp 7, genome GCF_001315015.1 (Alphaproteobacteria); 7 of 9 orthologous groups of one pathway present.

- UbiA, 4-hydroxybenzoate polyprenyltransferase (COG0382; EC 2.5.1.39): AMK58_RS10780 (WP_035675219.1, 308 aa)
- UbiD, 3-polyprenyl-4-hydroxybenzoate decarboxylase catalytic subunit (COG0043; EC 4.1.1.98): AMK58_RS10800 (WP_035675227.1, 503 aa)
- UbiX, 3-polyprenyl-4-hydroxybenzoate decarboxylase partner subunit (COG0163; EC 2.5.1.129): AMK58_RS05170 (WP_035672587.1, 197 aa)
- UbiH, 2-polyprenyl-6-methoxyphenol hydroxylase (COG0654; EC 1.14.13.240): AMK58_RS13705 (WP_035670670.1, 416 aa), AMK58_RS25920 (WP_236778374.1, 407 aa)
- AarF, Probable protein kinase of UbiI (COG0661): AMK58_RS00870 (WP_236778150.1, 513 aa), AMK58_RS05275 (WP_035672612.1, 448 aa)
- UbiG, 2-polyprenyl-6-hydroxyphenol methylase (COG2227; EC 2.1.1.222): AMK58_RS01325 (WP_059398511.1, 412 aa), AMK58_RS05755 (WP_059398714.1, 292 aa), AMK58_RS21065 (WP_035677973.1, 253 aa), AMK58_RS22720 (WP_035679568.1, 197 aa), AMK58_RS28730 (WP_079285519.1, 248 aa), AMK58_RS28755 (WP_059399817.1, 266 aa), AMK58_RS29060 (WP_035683271.1, 609 aa), AMK58_RS29255 (WP_158283098.1, 258 aa), AMK58_RS29435 (WP_079285191.1, 407 aa), AMK58_RS30160 (WP_137165315.1, 267 aa)
- COQ7, Demethoxyubiquinone hydroxylase (COG2941; EC 1.14.99.60): AMK58_RS03570 (WP_104675378.1, 204 aa), AMK58_RS12405 (WP_059398942.1, 196 aa)
Not found in this genome: UbiC (COG3161), COQ4 (COG5031)

Pathway or system: Ubiquinone biosynthesis.
